4-aminobutanoate degradation in Blastomyces percursus

Class: Amino-acid degradation. Proteins placed by automatic annotation (unreviewed entries).

Member: succinate-semialdehyde dehydrogenase (NAD(+)) (EC 1.2.1.24); succinate-semialdehyde dehydrogenase [NAD(P)(+)] (EC 1.2.1.16); succinate-semialdehyde dehydrogenase (NADP(+)) (EC 1.2.1.79). Genes: ACJ73_02447 (A0A1J9REU2)
  succinate semialdehyde + NAD(+) + H2O = succinate + NADH + 2 H(+) [RHEA:13217]
  succinate semialdehyde + NADP(+) + H2O = succinate + NADPH + 2 H(+) [RHEA:13213]
